L-arginine biosynthesis in Aptenodytes forsteri

Class: Amino-acid biosynthesis. Proteins placed by automatic annotation (unreviewed entries).

Sub-pathway: L-arginine from L-ornithine and carbamoyl phosphate
Step 2 of 3: argininosuccinate synthase (EC 6.3.4.5). Genes: AS27_01602 (A0A087RGY3)
  L-citrulline + L-aspartate + ATP = 2-(N(omega)-L-arginino)succinate + AMP + diphosphate + H(+) [RHEA:10932]
